Organism: Hymenobacter edaphi. Proteins placed by automatic annotation (unreviewed entries).

Member: alpha,alpha-trehalose-phosphate synthase (UDP-forming) (EC 2.4.1.15). Genes: DLM85_21460 (A0A328B6Y8)
  D-glucose 6-phosphate + UDP-alpha-D-glucose = alpha,alpha-trehalose 6-phosphate + UDP + H(+) [RHEA:18889]

Pathway: trehalose biosynthesis (glycan biosynthesis) in Hymenobacter edaphi.
